Purine catabolism in Aeromonas bestiarum
Subsystem of Aeromonas_bestiarum_S24_bc24_testmultiplegenomes (TheMEMOLab/SalmonMicrobialGenomeAtlas_SMGA), a genome-scale metabolic model of Aeromonas bestiarum. It holds 12 reactions and 18 genes.

1. Adenosine Deaminase, EC 3.5.4.4
   Adenosine + H2O + H+ → Inosine + Ammonium  (cytosol)
   Genes: Aeromonas_bestiarum_S24_bc24__testmultiplegenomes.RAST.CDS.2414 or Aeromonas_bestiarum_S24_bc24__testmultiplegenomes.RAST.CDS.430

2. Purine-Nucleoside Phosphorylase (Inosine), EC 2.4.2.1, 2.4.2.15
   Inosine + phosphate ⇌ Hypoxanthine + alpha-D-Ribose 1-phosphate  (cytosol)
   Genes: Aeromonas_bestiarum_S24_bc24__testmultiplegenomes.RAST.CDS.1983 or Aeromonas_bestiarum_S24_bc24__testmultiplegenomes.RAST.CDS.1293

3. Purine-Nucleoside Phosphorylase (Deoxyinosine), EC 2.4.2.1, 2.4.2.4
   Deoxyinosine + phosphate ⇌ 2-Deoxy-D-ribose 1-phosphate + Hypoxanthine  (cytosol)
   Genes: Aeromonas_bestiarum_S24_bc24__testmultiplegenomes.RAST.CDS.1293 or Aeromonas_bestiarum_S24_bc24__testmultiplegenomes.RAST.CDS.1983

4. Purine-Nucleoside Phosphorylase (Deoxyadenosine), EC 2.4.2.1
   2-deoxyadenosine + phosphate ⇌ 2-Deoxy-D-ribose 1-phosphate + Adenine  (cytosol)
   Genes: Aeromonas_bestiarum_S24_bc24__testmultiplegenomes.RAST.CDS.1293 or Aeromonas_bestiarum_S24_bc24__testmultiplegenomes.RAST.CDS.1983

5. Purine-Nucleoside Phosphorylase (Deoxyguanosine), EC 2.4.2.1, 2.4.2.4
   Deoxyguanosine + phosphate ⇌ 2-Deoxy-D-ribose 1-phosphate + Guanine  (cytosol)
   Genes: Aeromonas_bestiarum_S24_bc24__testmultiplegenomes.RAST.CDS.1293 or Aeromonas_bestiarum_S24_bc24__testmultiplegenomes.RAST.CDS.1983

6. Guanine Deaminase, EC 3.5.4.3
   Guanine + H2O + H+ → Ammonium + Xanthine  (cytosol)
   Genes: Aeromonas_bestiarum_S24_bc24__testmultiplegenomes.RAST.CDS.3432 or Aeromonas_bestiarum_S24_bc24__testmultiplegenomes.RAST.CDS.2961

7. xanthine phosphoribosyltransferase, EC 2.4.2.22, 2.4.2.8
   5-Phospho-alpha-D-ribose 1-diphosphate + Xanthine → Diphosphate + Xanthosine 5-phosphate  (cytosol)
   Genes: Aeromonas_bestiarum_S24_bc24__testmultiplegenomes.RAST.CDS.1570

8. Xanthine:NAD+ Oxidoreductase
   H2O + NAD+ + Xanthine → H+ + NADH + Urate  (cytosol)
   Genes: Aeromonas_bestiarum_S24_bc24__testmultiplegenomes.RAST.CDS.2958 and Aeromonas_bestiarum_S24_bc24__testmultiplegenomes.RAST.CDS.2957 and Aeromonas_bestiarum_S24_bc24__testmultiplegenomes.RAST.CDS.2956

9. Purine-Nucleoside Phosphorylase (Guanosine), EC 2.4.2.1, 2.4.2.15
   Guanosine + phosphate ⇌ Guanine + alpha-D-Ribose 1-phosphate  (cytosol)
   Genes: Aeromonas_bestiarum_S24_bc24__testmultiplegenomes.RAST.CDS.1293 or Aeromonas_bestiarum_S24_bc24__testmultiplegenomes.RAST.CDS.1983

10. Ap5A hydrolase, EC 3.6.1.61
   P1,P5-Bis(5-adenosyl) pentaphosphate + H2O → ADP + ATP + 2 H+  (cytosol)
   Genes: Aeromonas_bestiarum_S24_bc24__testmultiplegenomes.RAST.CDS.4244

11. 5-Nucleotidase (IMP), EC 3.1.3.5, 3.1.3.99
   H2O + IMP → Inosine + phosphate  (cytosol)
   Genes: Aeromonas_bestiarum_S24_bc24__testmultiplegenomes.RAST.CDS.4360 or (Aeromonas_bestiarum_S24_bc24__testmultiplegenomes.RAST.CDS.1835 or Aeromonas_bestiarum_S24_bc24__testmultiplegenomes.RAST.CDS.2616 or Aeromonas_bestiarum_S24_bc24__testmultiplegenomes.RAST.CDS.4173) or (Aeromonas_bestiarum_S24_bc24__testmultiplegenomes.RAST.CDS.2164 or Aeromonas_bestiarum_S24_bc24__testmultiplegenomes.RAST.CDS.4360 or Aeromonas_bestiarum_S24_bc24__testmultiplegenomes.RAST.CDS.681)

12. Guanosine 5-Triphosphate Pyrophosphohydrolase
   GTP + H2O → GMP + H+ + Diphosphate  (cytosol)
   Genes: Aeromonas_bestiarum_S24_bc24__testmultiplegenomes.RAST.CDS.4367